[NiFe] hydrogenase maturation in Desulfosarcina widdelii

Class: Protein modification. Proteins placed by automatic annotation (unreviewed entries).

Member. Genes: hypF (DSCW_35800, A0A5K7Z8H7)
  C-terminal L-cysteinyl-[HypE protein] + carbamoyl phosphate + ATP + H2O = C-terminal S-carboxamide-L-cysteinyl-[HypE protein] + AMP + phosphate + diphosphate + H(+) [RHEA:55636]
